MapMan bin: Cytoskeleton organisation > actin and tubulin folding > post-CCT Tubulin folding pathway
Species: Salvia bowleyana
Database: MapMan bin assignment (PLAZA 5.0)
Identifier: 20.3.3
Parent bin: Cytoskeleton organisation > actin and tubulin folding
Child terms with annotated genes: Cytoskeleton organisation > actin and tubulin folding > post-CCT Tubulin folding pathway > TFC tubulin folding cofactors (6); Cytoskeleton organisation > actin and tubulin folding > post-CCT Tubulin folding pathway > tubulin folding cofactor (ARL2) (1)

Cytoskeleton organisation > actin and tubulin folding > post-CCT Tubulin folding pathway > TFC tubulin folding cofactors (6):
SalBow7G4497, SalBow2G1105, SalBow5G5434, SalBow5G2739, SalBow5G4978, SalBow6G2287

Cytoskeleton organisation > actin and tubulin folding > post-CCT Tubulin folding pathway > tubulin folding cofactor (ARL2) (1):
- SalBow1G0952
